pyrimidine deoxyribonucleotides de novo biosynthesis II in Minicystis rosea
Subsystem of Minicystis-rosea (paromita98/RECONSTRUCTION-OF-GENOME-SCALE-METABOLIC-MODEL), a genome-scale metabolic model of Minicystis rosea. It holds 31 reactions and 1 gene.

reaction | equation | compartment | EC | gene rule | PMID
NAD+ phosphohydrolase | H2O + NAD -> 2 H+ + AMP + Nicotinamide ribonucleotide | cytosol | 3.6.1.22 | NZ_CP016211_1_2247476_2246742 | -
ATP:2'-deoxy-5-hydroxymethylcytidine-5'-diphosphate phosphotransferase | ATP + 2'-Deoxy-5-hydroxymethylcytidine-5'-diphosphate <-> ADP + 2'-Deoxy-5-hydroxymethylcytidine-5'-triphosphate | cytosol | 2.7.4.6 | - | -
ATP:UDP phosphotransferase | ATP + UDP <-> ADP + UTP | cytosol | 2.7.4.6 | - | -
Uridine triphosphate pyrophosphohydrolase | H2O + UTP -> 2 H+ + PPi + UMP | cytosol | 3.6.1.9, 3.6.1.19 | - | -
FAD nucleotidohydrolase | H2O + FAD -> 2 H+ + AMP + FMN | cytosol | 3.6.1.9, 3.6.1.19 | - | -
TMDSf | 5-10-Methylenetetrahydrofolate + dUMP + FMNH2 <-> H+ + FMN + Tetrahydrofolate + dTMP | cytosol | 2.1.1.45 | - | -
ATP:dTMP phosphotransferase | H+ + ATP + dTMP <-> ADP + dTDP | cytosol | 2.7.4.13, 2.7.4.12 | - | -
ATP:dTDP phosphotransferase | ATP + dTDP <-> ADP + TTP | cytosol | 2.7.4.6 | - | -
UDP-glucose glucophosphohydrolase | H2O + UDP-glucose -> 2 H+ + UMP + Glucose-1-phosphate | cytosol | 3.6.1.9, 3.6.1.19 | - | -
ATP:GDP phosphotransferase | ATP + GDP <-> ADP + GTP | cytosol | 2.7.4.6 | - | -
ATP:nucleoside-diphosphate phosphotransferase | ATP + NDP <-> ADP + NTP | cytosol | 2.7.4.6 | - | -
GTP diphosphohydrolase (diphosphate-forming) | H2O + GTP -> 2 H+ + PPi + GMP | cytosol | 3.6.1.9, 3.6.1.19 | - | -
3'-phosphoadenylyl-sulfate sulfohydrolase | H2O + 3-phosphoadenylylsulfate -> 2 H+ + Adenosine 3-5-bisphosphate + Sulfate | cytosol | 3.6.1.9, 3.6.1.19 | - | -
ATP:CDP phosphotransferase | ATP + CDP <-> ADP + CTP | cytosol | 2.7.4.6 | - | -
ATP:IDP phosphotransferase | ATP + IDP <-> ADP + ITP | cytosol | 2.7.4.6 | - | -
Inosine 5'-triphosphate pyrophosphohydrolase | H2O + ITP -> 2 H+ + PPi + IMP | cytosol | 3.6.1.9, 3.6.1.19 | - | -
ATP:dADP phosphotransferase | ATP + dADP <-> ADP + dATP | cytosol | 2.7.4.6 | - | -
ATP:dGDP phosphotransferase | ATP + dGDP <-> ADP + dGTP | cytosol | 2.7.4.6 | - | -
2'-Deoxyguanosine 5'-triphosphate diphosphohydrolase | H2O + dGTP -> 2 H+ + PPi + dGMP | cytosol | 3.6.1.9, 3.6.1.19 | - | -
ATP:dCDP phosphotransferase | ATP + dCDP <-> ADP + dCTP | cytosol | 2.7.4.6 | - | -
XTP pyrophosphohydrolase | H2O + XTP -> 2 H+ + PPi + XMP | cytosol | 3.6.1.9, 3.6.1.19 | - | -
Deamino-NAD+ nucleotidohydrolase | H2O + Deamido-NAD -> 2 H+ + AMP + Nicotinate ribonucleotide | cytosol | 3.6.1.22 | NZ_CP016211_1_2247476_2246742 | -
Dephospho-CoA nucleotidohydrolase | H2O + Dephospho-CoA -> 2 H+ + AMP + Phosphopantetheine | cytosol | 3.6.1.9, 3.6.1.19 | - | -
ATP:dIDP phosphotransferase | ATP + dIDP <-> ADP + dITP | cytosol | 2.7.4.6 | - | -
2'-Deoxyinosine-5'-triphosphate pyrophosphohydrolase | H2O + dITP -> 2 H+ + PPi + dIMP | cytosol | 3.6.1.9, 3.6.1.19 | - | -
Dinucleotide nucleotidohydrolase | H2O + Dinucleotide -> 2 Mononucleotide | cytosol | 3.6.1.9, 3.6.1.19 | - | -
inosine triphosphate pyrophosphatase | H2O + 6-Thioinosine-5'-triphosphate -> H+ + PPi + 6-Thioinosine 5'-monophosphate | cytosol | 3.6.1.9, 3.6.1.19 | - | -
ATP:dUMP phosphotransferase | H+ + ATP + dUMP <-> ADP + dUDP | cytosol | 2.7.4.12, 2.7.4.13, 2.7.4.9 | - | -
ATP:dUDP phosphotransferase | ATP + dUDP <-> ADP + dUTP | cytosol | 2.7.4.6 | - | -
dUTP nucleotidohydrolase | H2O + dUTP -> 2 H+ + PPi + dUMP | cytosol | 3.6.1.9, 3.6.1.19 | - | -
5,10-Methylenetetrahydrofolate:dUMP C-methyltransferase | 5-10-Methylenetetrahydrofolate + dUMP -> Dihydrofolate + dTMP | cytosol | 2.1.1.45 | - | -